A KEGG organism pathway
Organism: Sinimarinibacterium sp. NLF-5-8 (Prokaryotes > Bacteria > other Gammaproteobacteria > Sinimarinibacterium)
Derived from the reference map by orthology, which does not show that the pathway is active here.

## Reactions
- L-Tyrosine <=> 3-(4-Hydroxyphenyl)pyruvate. L-Tyrosine + 2-Oxoglutarate <=> 3-(4-Hydroxyphenyl)pyruvate + L-Glutamate (R00734, EC 2.6.1.1, 2.6.1.9). Catalysed by aspartate aminotransferase: GT972_01720; histidinol-phosphate aminotransferase: GT972_05255.
- Prephenate => 3-(4-Hydroxyphenyl)pyruvate. Prephenate + NAD+ <=> 3-(4-Hydroxyphenyl)pyruvate + CO2 + NADH + H+ (R01728, EC 1.3.1.12). Catalysed by prephenate dehydrogenase: GT972_05250.

Name of this pathway: Novobiocin biosynthesis - Sinimarinibacterium sp. NLF-5-8
KEGG pathway sini00401
Class: Metabolism > Biosynthesis of other secondary metabolites
